One subsystem of 651561.15 (emmamglass/ProbioticsAndWomensHealth), a genome-scale metabolic model of Chryseobacterium arthrosphaerae: 43 reactions and 48 genes.
The model file names no subsystems; reactions are grouped by the subsystem or pathway that their identifiers have in BiGG, VMH, KEGG or MetaCyc, so a group may be only a fragment of its pathway.
Identifiers like azt:TSH58p_29150 are KEGG genes, often of other species, which seem to stand in for this genome's matching genes.

1. (3R)-3-Hydroxypalmitoyl-[acyl-carrier-protein]:NADP+ oxidoreductase, EC 1.1.1.100, 2.3.1.85, 2.3.1.86
   R-3-hydroxypalmitoyl-acyl-carrierprotein- + NADP + 2 H+ <=> 3-oxohexadecanoyl-acp + NADPH  (cytosol)
   Genes: azt:TSH58p_29150 or tmai:FVE67_06525 or com:CMT41_10655 or pyg:AWM70_19180 or psyh:D0S48_15960 or pll:I858_003695 or carh:EGY05_20115 or pib:BBD41_15300 or rar:RIA_0263 or pdg:BCM40_12255 or bfm:BP422_06270 or nmk:CHR53_22240 or carh:EGY05_06420 or nwr:E3U44_07105 or carh:EGY05_21885 or buo:BRPE64_CCDS07990 or carh:EGY05_03100 or cnr:EB819_03830 or htu:Htur_3779 or ffa:FFWV33_19080 or pht:BLM14_03495

2. 3-oxoacyl-[acyl-carrier-protein] synthase, EC 2.3.1.179, 2.3.1.180, 2.3.1.41
   Myristoyl-ACP + Malonyl-acyl-carrierprotein- <=> CO2 + 3-oxohexadecanoyl-acp + ACP  (cytosol)
   Genes: carh:EGY05_20110 or nop:Nos7524_5381 or bvu:BVU_1018 or lan:Lacal_2086 or fjo:Fjoh_1093 or aok:A3BBH6_12050 or carh:EGY05_20035 or carh:EGY05_23060 or fjo:Fjoh_4313 or carh:EGY05_19025

3. 3-oxo-hexanoyl-[acyl-carrier protein] synthase, EC 2.3.1.179, 2.3.1.180, 2.3.1.41
   Butyryl-ACP + Malonyl-acyl-carrierprotein- <=> ACP + CO2 + 3-Oxohexanoyl-[acp]  (cytosol)
   Genes: carh:EGY05_20110 or nop:Nos7524_5381 or bvu:BVU_1018 or lan:Lacal_2086 or fjo:Fjoh_1093 or aok:A3BBH6_12050 or carh:EGY05_20035 or carh:EGY05_23060 or fjo:Fjoh_4313 or carh:EGY05_19025

4. 3-Hydroxyhexanoyl-[Acyl-Carrier Protein] Reductase, EC 1.1.1.100, 2.3.1.85, 2.3.1.86
   D-3-Hydroxyhexanoyl-[acp] + NADP <=> 3-Oxohexanoyl-[acp] + NADPH  (cytosol)
   Genes: azt:TSH58p_29150 or tmai:FVE67_06525 or com:CMT41_10655 or pyg:AWM70_19180 or psyh:D0S48_15960 or pll:I858_003695 or carh:EGY05_20115 or pib:BBD41_15300 or rar:RIA_0263 or pdg:BCM40_12255 or bfm:BP422_06270 or nmk:CHR53_22240 or carh:EGY05_06420 or nwr:E3U44_07105 or carh:EGY05_21885 or buo:BRPE64_CCDS07990 or carh:EGY05_03100 or cnr:EB819_03830 or htu:Htur_3779 or ffa:FFWV33_19080 or pht:BLM14_03495

5. 3-oxo-decanoyl-[acyl-carrier protein] synthase, EC 2.3.1.179, 2.3.1.180, 2.3.1.41
   Octanoyl-ACP + Malonyl-acyl-carrierprotein- <=> CO2 + 3-oxodecanoyl-acp + ACP  (cytosol)
   Genes: carh:EGY05_20110 or nop:Nos7524_5381 or bvu:BVU_1018 or lan:Lacal_2086 or fjo:Fjoh_1093 or aok:A3BBH6_12050 or carh:EGY05_20035 or carh:EGY05_23060 or fjo:Fjoh_4313 or carh:EGY05_19025

6. (3R)-3-Hydroxydecanoyl-[acyl-carrier-protein]:NADP+ oxidoreductase, EC 1.1.1.100, 2.3.1.85, 2.3.1.86
   (R)-3-Hydroxydecanoyl-[acyl-carrier protein] + NADP <=> 3-oxodecanoyl-acp + NADPH + H+  (cytosol)
   Genes: azt:TSH58p_29150 or tmai:FVE67_06525 or com:CMT41_10655 or pyg:AWM70_19180 or psyh:D0S48_15960 or pll:I858_003695 or carh:EGY05_20115 or pib:BBD41_15300 or rar:RIA_0263 or pdg:BCM40_12255 or bfm:BP422_06270 or nmk:CHR53_22240 or carh:EGY05_06420 or nwr:E3U44_07105 or carh:EGY05_21885 or buo:BRPE64_CCDS07990 or carh:EGY05_03100 or cnr:EB819_03830 or htu:Htur_3779 or ffa:FFWV33_19080 or pht:BLM14_03495

7. Beta-Ketoacyl-Acp Synthetase, EC 2.3.1.179, 2.3.1.180, 2.3.1.41
   Dodecanoyl-ACP + Malonyl-acyl-carrierprotein- <=> CO2 + 3-oxotetradecanoyl-acp + ACP  (cytosol)
   Genes: carh:EGY05_20110 or nop:Nos7524_5381 or bvu:BVU_1018 or lan:Lacal_2086 or fjo:Fjoh_1093 or aok:A3BBH6_12050 or carh:EGY05_20035 or carh:EGY05_23060 or fjo:Fjoh_4313 or carh:EGY05_19025

8. 3-Oxo-Meristoyl-[Acyl-Carrier Protein] Reductase, EC 1.1.1.100, 2.3.1.85, 2.3.1.86
   HMA + NADP <=> 3-oxotetradecanoyl-acp + NADPH  (cytosol)
   Genes: azt:TSH58p_29150 or tmai:FVE67_06525 or com:CMT41_10655 or pyg:AWM70_19180 or psyh:D0S48_15960 or pll:I858_003695 or carh:EGY05_20115 or pib:BBD41_15300 or rar:RIA_0263 or pdg:BCM40_12255 or bfm:BP422_06270 or nmk:CHR53_22240 or carh:EGY05_06420 or nwr:E3U44_07105 or carh:EGY05_21885 or buo:BRPE64_CCDS07990 or carh:EGY05_03100 or cnr:EB819_03830 or htu:Htur_3779 or ffa:FFWV33_19080 or pht:BLM14_03495

9. 3-oxo-octanoyl-[acyl-carrier protein] synthase, EC 2.3.1.179, 2.3.1.180, 2.3.1.41
   Hexanoyl-ACP + H+ + Malonyl-acyl-carrierprotein- <=> CO2 + 3-oxooctanoyl-acp + ACP  (cytosol)
   Genes: carh:EGY05_20110 or nop:Nos7524_5381 or bvu:BVU_1018 or lan:Lacal_2086 or fjo:Fjoh_1093 or aok:A3BBH6_12050 or carh:EGY05_20035 or carh:EGY05_23060 or fjo:Fjoh_4313 or carh:EGY05_19025

10. (3R)-3-Hydroxyoctanoyl-[acyl-carrier-protein]:NADP+ oxidoreductase, EC 1.1.1.100, 2.3.1.85, 2.3.1.86
   (R)-3-Hydroxyoctanoyl-[acyl-carrier protein] + NADP <=> 3-oxooctanoyl-acp + NADPH + H+  (cytosol)
   Genes: azt:TSH58p_29150 or tmai:FVE67_06525 or com:CMT41_10655 or pyg:AWM70_19180 or psyh:D0S48_15960 or pll:I858_003695 or carh:EGY05_20115 or pib:BBD41_15300 or rar:RIA_0263 or pdg:BCM40_12255 or bfm:BP422_06270 or nmk:CHR53_22240 or carh:EGY05_06420 or nwr:E3U44_07105 or carh:EGY05_21885 or buo:BRPE64_CCDS07990 or carh:EGY05_03100 or cnr:EB819_03830 or htu:Htur_3779 or ffa:FFWV33_19080 or pht:BLM14_03495

11. Acetoacetyl-[Acyl-Carrier Protein] Synthase, EC 2.3.1.179, 2.3.1.180, 2.3.1.41
   Acetyl-ACP + Malonyl-acyl-carrierprotein- <=> CO2 + Acetoacetyl-ACP + ACP  (cytosol)
   Genes: carh:EGY05_20110 or nop:Nos7524_5381 or bvu:BVU_1018 or lan:Lacal_2086 or fjo:Fjoh_1093 or aok:A3BBH6_12050 or carh:EGY05_20035 or carh:EGY05_23060 or fjo:Fjoh_4313 or carh:EGY05_19025

12. (3R)-3-Hydroxybutanoyl-[acyl-carrier protein]:NADP+ oxidoreductase, EC 1.1.1.100, 2.3.1.85, 2.3.1.86
   (R)-3-Hydroxybutanoyl-[acyl-carrier protein] + NADP <=> Acetoacetyl-ACP + NADPH  (cytosol)
   Genes: azt:TSH58p_29150 or tmai:FVE67_06525 or com:CMT41_10655 or pyg:AWM70_19180 or psyh:D0S48_15960 or pll:I858_003695 or carh:EGY05_20115 or pib:BBD41_15300 or rar:RIA_0263 or pdg:BCM40_12255 or bfm:BP422_06270 or nmk:CHR53_22240 or carh:EGY05_06420 or nwr:E3U44_07105 or carh:EGY05_21885 or buo:BRPE64_CCDS07990 or carh:EGY05_03100 or cnr:EB819_03830 or htu:Htur_3779 or ffa:FFWV33_19080 or pht:BLM14_03495

13. 3-oxo-dodecanoyl-[acyl-carrier protein] synthase, EC 2.3.1.179, 2.3.1.180, 2.3.1.41
   Decanoyl-ACP + Malonyl-acyl-carrierprotein- <=> CO2 + 3-oxododecanoyl-acp + ACP  (cytosol)
   Genes: carh:EGY05_20110 or nop:Nos7524_5381 or bvu:BVU_1018 or lan:Lacal_2086 or fjo:Fjoh_1093 or aok:A3BBH6_12050 or carh:EGY05_20035 or carh:EGY05_23060 or fjo:Fjoh_4313 or carh:EGY05_19025

14. 3-Oxo-Dodecanoyl-[Acyl-Carrier Protein] Reductase, EC 1.1.1.100, 2.3.1.85, 2.3.1.86
   D-3-Hydroxydodecanoyl-[acp] + NADP <=> 3-oxododecanoyl-acp + NADPH  (cytosol)
   Genes: azt:TSH58p_29150 or tmai:FVE67_06525 or com:CMT41_10655 or pyg:AWM70_19180 or psyh:D0S48_15960 or pll:I858_003695 or carh:EGY05_20115 or pib:BBD41_15300 or rar:RIA_0263 or pdg:BCM40_12255 or bfm:BP422_06270 or nmk:CHR53_22240 or carh:EGY05_06420 or nwr:E3U44_07105 or carh:EGY05_21885 or buo:BRPE64_CCDS07990 or carh:EGY05_03100 or cnr:EB819_03830 or htu:Htur_3779 or ffa:FFWV33_19080 or pht:BLM14_03495

15. 3-Oxoacyl-[Acyl-Carrier-Protein] Synthase Homolog, EC 2.3.1.-, 2.3.1.179, 2.3.1.41
   hexadecanoyl-acp + H+ + Malonyl-acyl-carrierprotein- <=> 3-Oxostearoyl-[acp] + CO2 + ACP  (cytosol)
   Genes: carh:EGY05_20110 or nop:Nos7524_5381 or bvu:BVU_1018 or lan:Lacal_2086 or fjo:Fjoh_1093 or aok:A3BBH6_12050 or carh:EGY05_20035 or carh:EGY05_23060 or fjo:Fjoh_4313 or carh:EGY05_19025

16. FabD, EC 2.3.1.39, 2.3.1.85, 2.3.1.86
   H+ + Malonyl-CoA + ACP <=> CoA + Malonyl-acyl-carrierprotein-  (cytosol)
   Genes: carh:EGY05_23740

17. Fatty-Acyl-Acp Hydrolase (N-C8:0), EC 3.1.2.-, 3.1.2.14
   H2O + Octanoyl-ACP <=> octanoate + H+ + ACP  (cytosol)
   Genes: cia:BEN51_13475

18. Fatty-Acyl-Acp Hydrolase (N-C10:0), EC 3.1.2.-, 3.1.2.14
   H2O + Decanoyl-ACP <=> Decanoate + H+ + ACP  (cytosol)
   Genes: cia:BEN51_13475

19. 3.1.2.21-RXN, EC 3.1.2.14
   H2O + Dodecanoyl-ACP <=> ddca + H+ + ACP  (cytosol)
   Genes: cia:BEN51_13475

20. acetyl-CoA:[acyl-carrier-protein] S-acetyltransferase, EC 2.3.1.179, 2.3.1.180, 2.3.1.38
   Acetyl-CoA + ACP <=> CoA + Acetyl-ACP  (cytosol)

21. Acyl-Coenzyme A Ligase, EC 6.2.1.3
   Palmitate + ATP + CoA => Palmitoyl-CoA + PPi + AMP + H+  (cytosol)
   Genes: carh:EGY05_04650 or suln:FJR47_05655 or fjo:Fjoh_3177 or carh:EGY05_15030 or bli:BL01325

22. Fatty-Acid Synthase, EC 2.3.1.85, 2.3.1.86, 4.2.1.58
   (R)-3-Hydroxyoctanoyl-[acyl-carrier protein] <=> (2E)-Octenoyl-[acp] + H2O  (cytosol)
   Genes: carh:EGY05_16315 or carh:EGY05_19980 or chz:CHSO_4643 or carh:EGY05_20060

23. Enoyl-[Acyl-Carrier-Protein] Reductase (Nadph) (N-C8:0), EC 1.3.1.10, 1.3.1.39, 2.3.1.85
   NADPH + H+ + (2E)-Octenoyl-[acp] <=> NADP + Octanoyl-ACP  (cytosol)
   Genes: carh:EGY05_07275

24. Trans Oct-2-Enoyl-[Acp] Reductase, EC 1.3.1.9, 2.3.1.86
   NAD + Octanoyl-ACP <=> NADH + H+ + (2E)-Octenoyl-[acp]  (cytosol)
   Genes: carh:EGY05_07275 or carh:EGY05_03740

25. Fatty-Acid Synthase, EC 2.3.1.85, 2.3.1.86, 4.2.1.58
   D-3-Hydroxyhexanoyl-[acp] <=> (2E)-Hexenoyl-[acp] + H2O  (cytosol)
   Genes: carh:EGY05_16315 or carh:EGY05_19980 or chz:CHSO_4643 or carh:EGY05_20060

26. Enoyl-[Acyl-Carrier-Protein] Reductase (Nadph) (N-C6:0), EC 1.3.1.10, 1.3.1.39, 2.3.1.85
   NADPH + H+ + (2E)-Hexenoyl-[acp] <=> NADP + Hexanoyl-ACP  (cytosol)
   Genes: carh:EGY05_07275

27. Trans Hex-2-Enoyl-[Acp]-Reductase, EC 1.3.1.9, 2.3.1.86
   NAD + Hexanoyl-ACP <=> NADH + H+ + (2E)-Hexenoyl-[acp]  (cytosol)
   Genes: carh:EGY05_07275 or carh:EGY05_03740

28. Fatty-Acid Synthase, EC 2.3.1.85, 2.3.1.86, 4.2.1.58
   (R)-3-Hydroxydecanoyl-[acyl-carrier protein] <=> (2E)-Decenoyl-[acp] + H2O + H+  (cytosol)
   Genes: carh:EGY05_16315 or carh:EGY05_19980 or chz:CHSO_4643 or carh:EGY05_20060

29. 2enoyl-acp reductase (c10:0), EC 1.3.1.9, 2.3.1.86
   NAD + Decanoyl-ACP <=> NADH + 2 H+ + (2E)-Decenoyl-[acp]  (cytosol)
   Genes: carh:EGY05_07275 or carh:EGY05_03740

30. Enoyl-[Acyl-Carrier-Protein] Reductase (Nadph) (N-C10:0), EC 1.3.1.10, 2.3.1.85
   NADPH + 2 H+ + (2E)-Decenoyl-[acp] <=> NADP + Decanoyl-ACP  (cytosol)
   Genes: carh:EGY05_07275

31. Crotonoyl-[Acyl-Carrier-Protein] Hydratase, EC 4.2.1.58
   (R)-3-Hydroxybutanoyl-[acyl-carrier protein] <=> But-2-enoyl-[acyl-carrier protein] + H2O  (cytosol)
   Genes: carh:EGY05_16315 or carh:EGY05_19980 or chz:CHSO_4643 or carh:EGY05_20060

32. 2enoyl-acp reductase (c4:0), EC 1.3.1.9, 2.3.1.86
   NAD + Butyryl-ACP <=> NADH + 2 H+ + But-2-enoyl-[acyl-carrier protein]  (cytosol)
   Genes: carh:EGY05_07275 or carh:EGY05_03740

33. Enoyl-[Acyl-Carrier-Protein] Reductase (Nadph) (N-C4:0), EC 1.3.1.10
   NADPH + 2 H+ + But-2-enoyl-[acyl-carrier protein] <=> NADP + Butyryl-ACP  (cytosol)
   Genes: carh:EGY05_07275

34. Fatty-Acid Synthase, EC 2.3.1.85, 2.3.1.86, 4.2.1.58
   D-3-Hydroxydodecanoyl-[acp] <=> (2E)-Dodecenoyl-[acp] + H2O  (cytosol)
   Genes: carh:EGY05_16315 or carh:EGY05_19980 or chz:CHSO_4643 or carh:EGY05_20060

35. Trans Dodec-2-Enoyl-[Acp] Reductase, EC 1.3.1.9, 2.3.1.86
   NAD + Dodecanoyl-ACP <=> NADH + 2 H+ + (2E)-Dodecenoyl-[acp]  (cytosol)
   Genes: carh:EGY05_07275 or carh:EGY05_03740

36. Enoyl-[Acyl-Carrier-Protein] Reductase (Nadph) (N-C12:0), EC 1.3.1.10, 1.3.1.39, 2.3.1.85
   NADPH + 2 H+ + (2E)-Dodecenoyl-[acp] <=> NADP + Dodecanoyl-ACP  (cytosol)
   Genes: carh:EGY05_07275

37. Fatty-Acid Synthase, EC 2.3.1.85, 2.3.1.86, 4.2.1.59
   HMA <=> (2E)-Tetradecenoyl-[acp] + H2O  (cytosol)
   Genes: carh:EGY05_16315 or carh:EGY05_19980 or chz:CHSO_4643 or carh:EGY05_20060

38. C-acyltransferase(decarboxylating, oxoacyl- and enoyl-reducing), EC 1.3.1.9, 2.3.1.86
   NAD + Myristoyl-ACP <=> NADH + 2 H+ + (2E)-Tetradecenoyl-[acp]  (cytosol)
   Genes: carh:EGY05_07275 or carh:EGY05_03740

39. C-acyltransferase(decarboxylating, oxoacyl- and enoyl-reducing and, EC 1.3.1.10, 2.3.1.85
   NADP + Myristoyl-ACP <=> NADPH + 2 H+ + (2E)-Tetradecenoyl-[acp]  (cytosol)
   Genes: carh:EGY05_07275

40. Fatty-Acid Synthase, EC 2.3.1.85, 2.3.1.86, 4.2.1.61
   2 H+ + R-3-hydroxypalmitoyl-acyl-carrierprotein- <=> (2E)-Hexadecenoyl-[acp] + H2O  (cytosol)
   Genes: carh:EGY05_16315 or carh:EGY05_19980 or chz:CHSO_4643 or carh:EGY05_20060

41. Hexadecanoyl-[Acyl-Carrier Protein:Malonyl-Coa, EC 1.3.1.10, 2.3.1.85
   NADPH + H+ + (2E)-Hexadecenoyl-[acp] <=> NADP + hexadecanoyl-acp  (cytosol)
   Genes: carh:EGY05_07275

42. 2enoyl-acp reductase (c16:0), EC 1.3.1.9, 2.3.1.86
   NAD + hexadecanoyl-acp <=> NADH + H+ + (2E)-Hexadecenoyl-[acp]  (cytosol)
   Genes: carh:EGY05_07275 or carh:EGY05_03740

43. ACCOACr, EC 6.4.1.2
   ATP + Acetyl-CoA + H2CO3 => ADP + Phosphate + H+ + Malonyl-CoA  (cytosol)
   Genes: carh:EGY05_19530 or cgn:OK18_05560 or carh:EGY05_22165 or carh:EGY05_19470

Genes: azt:TSH58p_29150, tmai:FVE67_06525, com:CMT41_10655, pyg:AWM70_19180, psyh:D0S48_15960, pll:I858_003695, carh:EGY05_20115, pib:BBD41_15300, rar:RIA_0263, pdg:BCM40_12255, bfm:BP422_06270, nmk:CHR53_22240, carh:EGY05_06420, nwr:E3U44_07105, carh:EGY05_21885, buo:BRPE64_CCDS07990, carh:EGY05_03100, cnr:EB819_03830, htu:Htur_3779, ffa:FFWV33_19080, pht:BLM14_03495, carh:EGY05_20110, nop:Nos7524_5381, bvu:BVU_1018, lan:Lacal_2086, fjo:Fjoh_1093, aok:A3BBH6_12050, carh:EGY05_20035, carh:EGY05_23060, fjo:Fjoh_4313, carh:EGY05_19025, carh:EGY05_04650, suln:FJR47_05655, fjo:Fjoh_3177, carh:EGY05_15030, bli:BL01325, carh:EGY05_23740, carh:EGY05_16315, carh:EGY05_19980, chz:CHSO_4643, carh:EGY05_20060, carh:EGY05_19530, cgn:OK18_05560, carh:EGY05_22165, carh:EGY05_19470, cia:BEN51_13475, carh:EGY05_07275, carh:EGY05_03740

Subsystem: Fatty acid biosynthesis